Dimethylallyl diphosphate biosynthesis in Jiella pacifica

Class: Isoprenoid biosynthesis. Proteins placed by automatic annotation (unreviewed entries).

Sub-pathway: dimethylallyl diphosphate from (2E)-4-hydroxy-3-methylbutenyl diphosphate
Step 1 of 1: 4-hydroxy-3-methylbut-2-enyl diphosphate reductase (EC 1.17.7.4). Genes: ispH (GTK09_18705, A0A6N9T889)
  isopentenyl diphosphate + 2 oxidized [2Fe-2S]-[ferredoxin] + H2O = (2E)-4-hydroxy-3-methylbut-2-enyl diphosphate + 2 reduced [2Fe-2S]-[ferredoxin] + 2 H(+) [RHEA:24488]
  dimethylallyl diphosphate + 2 oxidized [2Fe-2S]-[ferredoxin] + H2O = (2E)-4-hydroxy-3-methylbut-2-enyl diphosphate + 2 reduced [2Fe-2S]-[ferredoxin] + 2 H(+) [RHEA:24825]
